MapMan bin: Amino acid metabolism > degradation > branched-chain amino acid > acyl-CoA dehydrogenase oxidation > ETF electron transfer flavoprotein heterodimer > subunit alpha
Species: Erigeron canadensis
Database: MapMan bin assignment (PLAZA 5.0)
Identifier: 4.2.7.8.1.1
Parent bin: Amino acid metabolism > degradation > branched-chain amino acid > acyl-CoA dehydrogenase oxidation > ETF electron transfer flavoprotein heterodimer

Genes assigned to this bin (1):
- ECA246G0715
